Organism: Solanum lycopersicum
Source: MapMan bin assignment (PLAZA 5.0)

Genes assigned to this bin (1):
- LOC101255121 (NAD(P)H-quinone oxidoreductase subunit S, chloroplastic)

MapMan bin: Photosynthesis > photophosphorylation > chlororespiration > NADH dehydrogenase-like (NDH) complex > electron donor-binding subcomplex E > component NdhS
Identifier: 1.1.8.1.5.1
Parent bin: Photosynthesis > photophosphorylation > chlororespiration > NADH dehydrogenase-like (NDH) complex > electron donor-binding subcomplex E
